Ligand: cadm2a
Organism: Danio rerio

Receptors in cell-cell communication lists:
cadm2a: listed by ConnectomeDB2025; inferred from the human pair; PMID 30131958
cadm3: listed by ConnectomeDB2025; inferred from the human pair; PMID 30131958
cadm4: listed by ConnectomeDB2025; inferred from the human pair; PMID 30131958